Organism: Amycolatopsis australiensis. Proteins placed by automatic annotation (unreviewed entries).

Sub-pathway: 2-oxobutanoate from L-threonine
Step 1 of 1: threonine ammonia-lyase (EC 4.3.1.19). Genes: SAMN04489730_2458 (A0A1K1QZ75), ilvA (SAMN04489730_8168, A0A1K1T5K6)
  L-threonine = 2-oxobutanoate + NH4(+) [RHEA:22108]

Sub-pathway: 2-oxobutanoate from pyruvate
Step 1 of 3: (R)-citramalate synthase (EC 2.3.3.21). Genes: SAMN04489730_8102 (A0A1K1T539)
  pyruvate + acetyl-CoA + H2O = (3R)-citramalate + CoA + H(+) [RHEA:19045]

Sub-pathway: L-isoleucine from 2-oxobutanoate
Step 1 of 4: acetolactate synthase (EC 2.2.1.6). Genes: SAMN04489730_8113 (A0A1K1T544), SAMN04489730_8114 (A0A1K1T592)
  2 pyruvate + H(+) = (2S)-2-acetolactate + CO2 [RHEA:25249]
Step 2 of 4: ketol-acid reductoisomerase (NADP(+)) (EC 1.1.1.86); ketol-acid reductoisomerase [NAD(P)(+)] (EC 1.1.1.383). Genes: ilvC (SAMN04489730_8112, A0A1K1T553)
  (2R)-2,3-dihydroxy-3-methylbutanoate + NADP(+) = (2S)-2-acetolactate + NADPH + H(+) [RHEA:22068]
  (2R,3R)-2,3-dihydroxy-3-methylpentanoate + NADP(+) = (S)-2-ethyl-2-hydroxy-3-oxobutanoate + NADPH + H(+) [RHEA:13493]
Step 3 of 4: dihydroxy-acid dehydratase (EC 4.2.1.9). Genes: ilvD (SAMN04489730_3064, A0A1K1RD29), ilvD (SAMN04489730_8116, A0A1K1T5B5)
  (2R)-2,3-dihydroxy-3-methylbutanoate = 3-methyl-2-oxobutanoate + H2O [RHEA:24809]
  (2R,3R)-2,3-dihydroxy-3-methylpentanoate = (S)-3-methyl-2-oxopentanoate + H2O [RHEA:27694]
Step 4 of 4: branched-chain-amino-acid transaminase (EC 2.6.1.42). Genes: SAMN04489730_7658 (A0A1K1T2G2)
  L-leucine + 2-oxoglutarate = 4-methyl-2-oxopentanoate + L-glutamate [RHEA:18321]
  L-isoleucine + 2-oxoglutarate = (S)-3-methyl-2-oxopentanoate + L-glutamate [RHEA:24801]
  L-valine + 2-oxoglutarate = 3-methyl-2-oxobutanoate + L-glutamate [RHEA:24813]

Pathway: L-isoleucine biosynthesis (amino-acid biosynthesis) in Amycolatopsis australiensis.
